Fatty acid biosynthesis - Streptomyces yangpuensis
KEGG pathway syan00061
Organism: Streptomyces yangpuensis (Prokaryotes > Bacteria > Actinomycetota > Streptomyces)
Derived from the reference map by orthology, which does not show that the pathway is active here.
Class: Metabolism > Lipid metabolism

Fatty acid biosynthesis, initiation (module M00082, partly present)
(1) Acetyl-CoA <=> Malonyl-CoA. ATP + Acetyl-CoA + HCO3- <=> ADP + Orthophosphate + Malonyl-CoA (R00742, EC 6.4.1.2). Catalysed by acetyl-CoA/propionyl-CoA/long-chain acyl-CoA carboxylase, biotin carboxylase, biotin carboxyl carrier protein: NRK68_21145.
(2) Malonyl-CoA => Malonyl-[acyl-carrier protein]. Malonyl-CoA + Acyl-carrier protein <=> CoA + Malonyl-[acyl-carrier protein] (R01626, EC 2.3.1.39). Catalysed by [acyl-carrier-protein] S-malonyltransferase: NRK68_10940.
(3) From the substrate of step 1: Acetyl-CoA => Acetyl-[acyl-carrier protein]. Reaction R01624. No gene is listed for this step.
(4) Acetyl-[acyl-carrier protein] + Malonyl-[acyl-carrier protein] => Acetoacetyl-[acp]. Acetyl-[acyl-carrier protein] + Malonyl-[acyl-carrier protein] <=> Acetoacetyl-[acp] + CO2 + Acyl-carrier protein (R04355, EC 2.3.1.179). Catalysed by 3-oxoacyl-[acyl-carrier-protein] synthase II: fabF (NRK68_10955).
Alternative to steps 3-4: Acetyl-CoA + Malonyl-[acyl-carrier protein] => Acetoacetyl-[acp]. Acetyl-CoA + Malonyl-[acyl-carrier protein] <=> Acetoacetyl-[acp] + CoA + CO2 (R10707, EC 2.3.1.180). Catalysed by 3-oxoacyl-[acyl-carrier-protein] synthase III: NRK68_10945, NRK68_14355, NRK68_17800, NRK68_28345.

Further reactions
Acetoacetyl-[acp] <=> (3R)-3-Hydroxybutanoyl-[acyl-carrier protein]. (3R)-3-Hydroxybutanoyl-[acyl-carrier protein] + NADP+ <=> Acetoacetyl-[acp] + NADPH + H+ (R04533, EC 1.1.1.100). Catalysed by 3-oxoacyl-[acyl-carrier protein] reductase: fabG (NRK68_05670), fabG (NRK68_08165), NRK68_08275, NRK68_11880, NRK68_25325, NRK68_27790.
Butyryl-[acp] + Malonyl-[acyl-carrier protein] => 3-Oxohexanoyl-[acp]. Butyryl-[acp] + Malonyl-[acyl-carrier protein] <=> 3-Oxohexanoyl-[acp] + CO2 + Acyl-carrier protein (R04952, EC 2.3.1.179). Catalysed by 3-oxoacyl-[acyl-carrier-protein] synthase II: fabF.
3-Oxohexanoyl-[acp] <=> (3R)-3-Hydroxyhexanoyl-[acyl-carrier protein]. (3R)-3-Hydroxyhexanoyl-[acyl-carrier protein] + NADP+ <=> 3-Oxohexanoyl-[acp] + NADPH + H+ (R04953, EC 1.1.1.100). Catalysed by 3-oxoacyl-[acyl-carrier protein] reductase: fabG, NRK68_08275, NRK68_11880, NRK68_25325, NRK68_27790.
Hexanoyl-[acp] + Malonyl-[acyl-carrier protein] => 3-Oxooctanoyl-[acp]. Hexanoyl-[acp] + Malonyl-[acyl-carrier protein] <=> 3-Oxooctanoyl-[acp] + CO2 + Acyl-carrier protein (R04957, EC 2.3.1.179). Catalysed by 3-oxoacyl-[acyl-carrier-protein] synthase II: fabF.
3-Oxooctanoyl-[acp] <=> (3R)-3-Hydroxyoctanoyl-[acyl-carrier protein]. (3R)-3-Hydroxyoctanoyl-[acyl-carrier protein] + NADP+ <=> 3-Oxooctanoyl-[acp] + NADPH + H+ (R04536, EC 1.1.1.100). Catalysed by 3-oxoacyl-[acyl-carrier protein] reductase: fabG, NRK68_08275, NRK68_11880, NRK68_25325, NRK68_27790.
Octanoyl-[acp] + Malonyl-[acyl-carrier protein] => 3-Oxodecanoyl-[acp]. Octanoyl-[acp] + Malonyl-[acyl-carrier protein] <=> 3-Oxodecanoyl-[acp] + CO2 + Acyl-carrier protein (R04960, EC 2.3.1.179). Catalysed by 3-oxoacyl-[acyl-carrier-protein] synthase II: fabF.
3-Oxodecanoyl-[acp] <=> (3R)-3-Hydroxydecanoyl-[acyl-carrier protein]. (3R)-3-Hydroxydecanoyl-[acyl-carrier protein] + NADP+ <=> 3-Oxodecanoyl-[acp] + NADPH (R04534, EC 1.1.1.100). Catalysed by 3-oxoacyl-[acyl-carrier protein] reductase: fabG, NRK68_08275, NRK68_11880, NRK68_25325, NRK68_27790.
Decanoyl-[acp] + Malonyl-[acyl-carrier protein] => 3-Oxododecanoyl-[acp]. Decanoyl-[acp] + Malonyl-[acyl-carrier protein] <=> 3-Oxododecanoyl-[acp] + CO2 + Acyl-carrier protein (R04963, EC 2.3.1.179). Catalysed by 3-oxoacyl-[acyl-carrier-protein] synthase II: fabF.
3-Oxododecanoyl-[acp] <=> (3R)-3-Hydroxydodecanoyl-[acyl-carrier protein]. (3R)-3-Hydroxydodecanoyl-[acyl-carrier protein] + NADP+ <=> 3-Oxododecanoyl-[acp] + NADPH + H+ (R04964, EC 1.1.1.100). Catalysed by 3-oxoacyl-[acyl-carrier protein] reductase: fabG, NRK68_08275, NRK68_11880, NRK68_25325, NRK68_27790.
Dodecanoyl-[acyl-carrier protein] + Malonyl-[acyl-carrier protein] => 3-Oxotetradecanoyl-[acp]. Dodecanoyl-[acyl-carrier protein] + Malonyl-[acyl-carrier protein] <=> 3-Oxotetradecanoyl-[acp] + CO2 + Acyl-carrier protein (R04726, EC 2.3.1.179). Catalysed by 3-oxoacyl-[acyl-carrier-protein] synthase II: fabF.
3-Oxotetradecanoyl-[acp] <=> (3R)-3-Hydroxytetradecanoyl-[acyl-carrier protein]. (3R)-3-Hydroxytetradecanoyl-[acyl-carrier protein] + NADP+ <=> 3-Oxotetradecanoyl-[acp] + NADPH + H+ (R04566, EC 1.1.1.100). Catalysed by 3-oxoacyl-[acyl-carrier protein] reductase: fabG, NRK68_08275, NRK68_11880, NRK68_25325, NRK68_27790.
Tetradecanoyl-[acp] + Malonyl-[acyl-carrier protein] => 3-Oxohexadecanoyl-[acp]. Tetradecanoyl-[acp] + Malonyl-[acyl-carrier protein] <=> 3-Oxohexadecanoyl-[acp] + CO2 + Acyl-carrier protein (R04968, EC 2.3.1.179). Catalysed by 3-oxoacyl-[acyl-carrier-protein] synthase II: fabF.
3-Oxohexadecanoyl-[acp] <=> (3R)-3-Hydroxypalmitoyl-[acyl-carrier protein]. (3R)-3-Hydroxypalmitoyl-[acyl-carrier protein] + NADP+ <=> 3-Oxohexadecanoyl-[acp] + NADPH + H+ (R04543, EC 1.1.1.100). Catalysed by 3-oxoacyl-[acyl-carrier protein] reductase: fabG, NRK68_08275, NRK68_11880, NRK68_25325, NRK68_27790.
Hexadecanoic acid => Palmitoyl-CoA. ATP + Hexadecanoic acid + CoA <=> AMP + Palmitoyl-CoA + Diphosphate (R01280, EC 6.2.1.3). Catalysed by long-chain-fatty-acid---CoA ligase: NRK68_03530, NRK68_07540, NRK68_09695, NRK68_11520, NRK68_19590, NRK68_28315.
Acyl-[acyl-carrier protein] + Malonyl-[acyl-carrier protein] => 3-Oxoacyl-[acyl-carrier protein]. Acyl-[acyl-carrier protein] + Malonyl-[acyl-carrier protein] <=> 3-Oxoacyl-[acyl-carrier protein] + CO2 + Acyl-carrier protein (R02768, EC 2.3.1.179). Catalysed by 3-oxoacyl-[acyl-carrier-protein] synthase II: fabF.
3-Oxoacyl-[acyl-carrier protein] <=> (3R)-3-Hydroxyacyl-[acyl-carrier protein]. (3R)-3-Hydroxyacyl-[acyl-carrier protein] + NADP+ <=> 3-Oxoacyl-[acyl-carrier protein] + NADPH + H+ (R02767, EC 1.1.1.100). Catalysed by 3-oxoacyl-[acyl-carrier protein] reductase: fabG, NRK68_08275, NRK68_11880, NRK68_25325, NRK68_27790.
Hexadecanoyl-[acp] + Malonyl-[acyl-carrier protein] => 3-Oxostearoyl-[acp]. Hexadecanoyl-[acp] + Malonyl-[acyl-carrier protein] <=> 3-Oxostearoyl-[acp] + Acyl-carrier protein + CO2 (R07762, EC 2.3.1.179). Catalysed by 3-oxoacyl-[acyl-carrier-protein] synthase II: fabF.
3-Oxostearoyl-[acp] <=> (3R)-3-Hydroxyoctadecanoyl-[acyl-carrier protein]. 3-Oxostearoyl-[acp] + NADPH + H+ <=> (3R)-3-Hydroxyoctadecanoyl-[acyl-carrier protein] + NADP+ (R07763, EC 1.1.1.100). Catalysed by 3-oxoacyl-[acyl-carrier protein] reductase: fabG, NRK68_08275, NRK68_11880, NRK68_25325, NRK68_27790.
Octadecanoyl-[acyl-carrier protein] => Oleoyl-[acyl-carrier protein]. Octadecanoyl-[acyl-carrier protein] + 2 Reduced ferredoxin + Oxygen + 2 H+ <=> Oleoyl-[acyl-carrier protein] + 2 Oxidized ferredoxin + 2 H2O (R03370, EC 1.14.19.2). Catalysed by acyl-[acyl-carrier protein] desaturase: NRK68_28485.
Hexadecanoyl-[acp] => Hexadecenoyl-[acyl-carrier protein]. Hexadecanoyl-[acp] + 2 Reduced ferredoxin + Oxygen + 2 H+ <=> Hexadecenoyl-[acyl-carrier protein] + 2 Oxidized ferredoxin + 2 H2O (R08161, EC 1.14.19.2). Catalysed by acyl-[acyl-carrier protein] desaturase: NRK68_28485.
Long-chain fatty acid => Long-chain acyl-CoA. ATP + Long-chain fatty acid + CoA <=> AMP + Diphosphate + Long-chain acyl-CoA (R00390, EC 6.2.1.3). Catalysed by long-chain-fatty-acid---CoA ligase: NRK68_03530, NRK68_07540, NRK68_09695, NRK68_11520, NRK68_19590, NRK68_28315.

Other genes on the map
NRK68_10950: acyl carrier protein [K02078]
NRK68_09055: SDR family oxidoreductase [K28220; EC 1.1.-.-]

Modules complete in this genome
beta-Oxidation, acyl-CoA synthesis (M00086)
